Glycerophospholipid metabolism in Nocardioides guangzhouensis

Class: Membrane lipid metabolism. Proteins placed by automatic annotation (unreviewed entries).

Member: glycerol-3-phosphate dehydrogenase [NAD(P)(+)] (EC 1.1.1.94); glycerol-3-phosphate dehydrogenase (NAD(+)) (EC 1.1.1.8). Genes: gpsA (EKO23_15415, A0A4Q4Z9P8)
  sn-glycerol 3-phosphate + NAD(+) = dihydroxyacetone phosphate + NADH + H(+) [RHEA:11092]
  sn-glycerol 3-phosphate + NADP(+) = dihydroxyacetone phosphate + NADPH + H(+) [RHEA:11096]
